L-alanine degradation via dehydrogenase pathway in Pricia antarctica

Class: Amino-acid degradation. Proteins placed by automatic annotation (unreviewed entries).

Sub-pathway: NH(3) and pyruvate from L-alanine
Step 1 of 1: alanine dehydrogenase (EC 1.4.1.1). Genes: SAMN05421636_103118 (A0A1G6ZY81)
  L-alanine + NAD(+) + H2O = pyruvate + NH4(+) + NADH + H(+) [RHEA:18405]
